Organism: Brevibacterium picturae. Proteins placed by automatic annotation (unreviewed entries).

Sub-pathway: L-homocysteine from S-adenosyl-L-homocysteine
Step 1 of 1: adenosylhomocysteinase (EC 3.13.2.1). Genes: ahcY (SAMN04489751_0303, A0A1H1LIQ7)
  S-adenosyl-L-homocysteine + H2O = L-homocysteine + adenosine [RHEA:21708]

Pathway: L-homocysteine biosynthesis (amino-acid biosynthesis) in Brevibacterium picturae.
